Folate biosynthesis in Neoehrlichia mikurensis

Genome GCF_024299005.1 (Alphaproteobacteria); 5 of 9 orthologous groups present.

- FolE, GTP cyclohydrolase I (COG0302; EC 3.5.4.16): LUA81_RS04405 (WP_218194066.1, 192 aa)
  GTP + H2O = 7,8-dihydroneopterin 3'-triphosphate + formate + H(+)
- FolB, Dihydroneopterin aldolase (COG1539; EC 4.1.2.25): LUA81_RS04375 (WP_218194072.1, 108 aa)
  7,8-dihydroneopterin = 6-hydroxymethyl-7,8-dihydropterin + glycolaldehyde
- FolK, 7,8-dihydro-6-hydroxymethylpterin-pyrophosphokinase (COG0801; EC 2.7.6.3): LUA81_RS00750 (WP_218193861.1, 199 aa)
  6-hydroxymethyl-7,8-dihydropterin + ATP = (7,8-dihydropterin-6-yl)methyl diphosphate + AMP + H(+)
- FolP, Dihydropteroate synthase (COG0294; EC 2.5.1.15): LUA81_RS00600 (WP_218193883.1, 267 aa)
  (7,8-dihydropterin-6-yl)methyl diphosphate + 4-aminobenzoate = 7,8-dihydropteroate + diphosphate
- FolC, Folylpolyglutamate synthase/Dihydrofolate synthase (COG0285; EC 6.3.2.12;EC 6.3.2.17): LUA81_RS04010 (WP_218194120.1, 431 aa)
  7,8-dihydropteroate + L-glutamate + ATP = 7,8-dihydrofolate + ADP + phosphate + H(+); (6S)-5,6,7,8-tetrahydrofolyl-(gamma-L-Glu)(n) + L-glutamate + ATP = (6S)-5,6,7,8-tetrahydrofolyl-(gamma-L-Glu)(n+1) + ADP + phosphate + H(+)
Not found in this genome: FolE2 (COG1469), NIF3 (COG0327), PhoA (COG1785), FolA (COG0262)
